Organism: Beta vulgaris subsp. vulgaris
Source: MapMan bin assignment (MapMan store resource 534)

Polypeptide (3):
bv4_085530_fpty, bv5_102320_zszn, bv6_134380_dtta

Receptor (3):
bv1_001710_iqfr, bv_012120_jtqr, bv_012160_sjdc

MapMan bin: Phytohormone action > signalling peptides > NCRP (non-cysteine-rich-peptide) category > CEP-peptide activity
Identifier: 11.10.1.3
Parent bin: Phytohormone action > signalling peptides > NCRP (non-cysteine-rich-peptide) category
Child terms with annotated genes: Phytohormone action > signalling peptides > NCRP (non-cysteine-rich-peptide) category > CEP-peptide activity > CEP-precursor polypeptide (3); Phytohormone action > signalling peptides > NCRP (non-cysteine-rich-peptide) category > CEP-peptide activity > CEP-peptide receptor (CEPR) (3)
